Organism: Lupinus albus
Source: MapMan bin assignment (PLAZA 5.0)

Genes assigned to this bin (1):
- Lalb_Chr18g0061041

MapMan bin: Cytoskeleton organisation > microfilament network > actin organisation > regulator protein (WALLIN)
Identifier: 20.2.3.3
Parent bin: Cytoskeleton organisation > microfilament network > actin organisation
